Purine catabolism in Neisseria macacae ATCC 33926
Subsystem of AGORA2 Neisseria macacae ATCC 33926, a genome-scale metabolic model of Neisseria macacae ATCC 33926, version 2.01. It holds 5 reactions and 5 genes.
Reactions are grouped by the subsystem they have in other AGORA2 strains.

reaction | equation | compartment | EC | gene rule | PMID
5AIZCDC: 5aizc decarboxylase | 5-amino-1-(5-phospho-D-ribosyl)imidazole-4-carboxylate + H+ → 5-amino-1-(5-phospho-D-ribosyl)imidazole + CO2 | cytoplasm | 4.1.1.21 | (g.28897.CDS.1882 and g.28897.CDS.1511) or g.28897.CDS.1882 or g.28897.CDS.1511 | -
ADA: Adenosine Deaminase | Adenosine + H2O + H+ → Inosine + Ammonium | cytoplasm | 3.5.4.4 | g.28897.CDS.1030 | -
ADNUC: adenosine hydrolase | Adenosine + H2O → Adenine + D-ribose | cytoplasm | 3.2.2.8 | g.28897.CDS.829 | -
GUAD: Guanine Deaminase | Guanine + H2O + H+ → Ammonium + Xanthine | cytoplasm | 3.5.4.3 | g.28897.CDS.1030 | -
XPPTr: Xanthine phosphoribosyltransferase, reversible | Diphosphate + Xanthosine 5-phosphate ⇌ 5-Phospho-alpha-D-ribose 1-diphosphate + Xanthine | cytoplasm | 2.4.2.22, 2.4.2.8 | g.28897.CDS.2402 | -